L-methionine biosynthesis via salvage pathway in Myotis davidii

Class: Amino-acid biosynthesis. Proteins placed by automatic annotation (unreviewed entries).

Sub-pathway: S-methyl-5-thio-alpha-D-ribose 1-phosphate from S-methyl-5'-thioadenosine (phosphorylase route)
Step 1 of 1: S-methyl-5'-thioadenosine phosphorylase (EC 2.4.2.28). Genes: MTAP (MDA_GLEAN10003315, L5LJY3)
  S-methyl-5'-thioadenosine + phosphate = 5-(methylsulfanyl)-alpha-D-ribose 1-phosphate + adenine [RHEA:11852]
